Organism: Lodderomyces orthopsilosis Co 90-125. Proteins placed by automatic annotation (unreviewed entries).

Sub-pathway: AMP from IMP
Step 1 of 2: adenylosuccinate synthase (EC 6.3.4.4). Genes: CORT_0A03660 (H8WWD0)
  IMP + L-aspartate + GTP = N(6)-(1,2-dicarboxyethyl)-AMP + GDP + phosphate + 2 H(+) [RHEA:15753]
Step 2 of 2: adenylosuccinate lyase (EC 4.3.2.2). Genes: CORT_0D05070 (H8X699)
  N(6)-(1,2-dicarboxyethyl)-AMP = fumarate + AMP [RHEA:16853]
  (2S)-2-[5-amino-1-(5-phospho-beta-D-ribosyl)imidazole-4-carboxamido]succinate = 5-amino-1-(5-phospho-beta-D-ribosyl)imidazole-4-carboxamide + fumarate [RHEA:23920]

Pathway: AMP biosynthesis via de novo pathway (purine metabolism) in Lodderomyces orthopsilosis Co 90-125.
